Organism: Oropetium thomaeum
Source: MapMan bin assignment (PLAZA 5.0)

Genes assigned to this bin (1):
- Ot_Chr3_g19532

MapMan bin: Protein translocation > mitochondrion > outer mitochondrion membrane TOM translocation system > component Tom7
Identifier: 23.2.1.3
Parent bin: Protein translocation > mitochondrion > outer mitochondrion membrane TOM translocation system
